Organism: Tepidamorphus gemmatus. Proteins placed by automatic annotation (unreviewed entries).

Sub-pathway: (S)-allantoin from urate
Step 3 of 3: 2-oxo-4-hydroxy-4-carboxy-5-ureidoimidazoline decarboxylase (EC 4.1.1.97). Genes: EDC22_102192 (A0A4R3MH12)
  5-hydroxy-2-oxo-4-ureido-2,5-dihydro-1H-imidazole-5-carboxylate + H(+) = (S)-allantoin + CO2 [RHEA:26301]

Pathway: urate degradation (purine metabolism) in Tepidamorphus gemmatus.
